Protein biosynthesis > organelle machinery > plastidial ribosome > large ribosomal subunit proteome > component psRPL23
Brachypodium distachyon, MapMan bin assignment (PLAZA 5.0)

Identifier: 17.7.2.1.21
Parent bin: Protein biosynthesis > organelle machinery > plastidial ribosome > large ribosomal subunit proteome

Genes assigned to this bin (5):
Bradi3g18886, Bradi3g18419, Bradi5g10969, Bradi1g32456, Bradi1g05826
